Organism: Brassica rapa
Source: PlantRegMap
Method: promoter motif matches that lie in conserved elements or pass the FunTFBS conservation filter

Targets with a functional binding site (FunTFBS) (57):
LOC103860063, LOC103855738, LOC103870762, LOC103861341, LOC103874676, LOC103857515, LOC103837614, LOC103829021, LOC103848724, LOC103865891, LOC103860424, LOC103853941, LOC103873831, LOC103849568, LOC103840394, LOC103868398, LOC103838578, LOC103837613, LOC103835528, LOC103867903, LOC103834593, LOC103837915, LOC103837292, LOC103828977, LOC103855228,
LOC103836015, LOC103872737, LOC103842896, LOC103829985, LOC103834200, LOC103843493, LOC103846736, LOC103830486, LOC103873217, LOC103827767, LOC103845921, LOC103839976, LOC103835035, LOC103855772, LOC103874552, LOC103849638, LOC103846172, LOC103864004, LOC103860563, LOC103855299, LOC103836983, LOC103862457, LOC103827929, LOC103856002, LOC103841957,
LOC103841133, LOC103871706, LOC103846877, LOC103851519, LOC103834793, LOC103842643, LOC103863085

Targets with a motif in a conserved element (264):
LOC103841163, LOC103847482, LOC103846177, LOC103867101, LOC103855005, LOC103853100, LOC103866989, LOC103867881, LOC103865275, LOC103864112, LOC103846522, LOC103831562, LOC103858885, LOC103856663, LOC103829934, TRNAD-GUC, LOC103874775, LOC103831579, LOC103832485, LOC103853261, LOC103832646, LOC103866627, LOC103834742, LOC103862753, LOC103865320,
LOC103857257, LOC103843934, LOC103861434, LOC103866973, LOC103841290, LOC103850622, LOC103858351, LOC103830175, LOC103861647, LOC103856052, LOC103869910, LOC103836085, LOC103829214, TRNAP-UGG, LOC103843010, LOC103832924, LOC103842459, LOC103867034, LOC103850794, LOC103836326, LOC103874586, LOC103828084, LOC103830142, LOC103875439, LOC103838823,
LOC103862190, LOC103832492, LOC103830823, LOC103855420, LOC103847460, LOC103861363, LOC103840734, LOC103870388, LOC103844556, LOC103870218, TRNAA-CGC, LOC103850908, LOC103873260, LOC103838034, LOC103857975, LOC103834004, LOC103843870, LOC103857776, LOC103830393, LOC103865199, LOC103857000, LOC103850083, LOC103837248, LOC103864912, LOC103864468,
LOC103873129, LOC103847505, LOC103836054, LOC103831187, LOC103830950, LOC103868642, LOC103834279, LOC103849577, LOC103871255, LOC103839514, LOC103858989, LOC103858785, LOC103858887, LOC103857914, LOC103851521, LOC103860643, LOC103840631, LOC103854917, LOC103846398, LOC103871727, LOC103862536, LOC103830561, LOC103864863, LOC103866742, LOC103851160,
LOC103834091, LOC103843009, LOC103862849, LOC103843206, LOC103846518, LOC103832153, LOC103857852, LOC103855932, LOC103867059, LOC103855025, TRNAS-UGA, LOC103841834, LOC103838008, LOC103874354, LOC103829020, LOC103853836, LOC103850070, LOC103874009, LOC103854882, LOC103830278, LOC103850670, LOC103858903, LOC103842838, LOC103872823, LOC103864449,
LOC103873165, LOC103833787, LOC103855225, LOC103839304, LOC103828839, TRNAP-AGG, LOC103857525, LOC103828767, LOC103851612, LOC103850085, LOC103829190, LOC103865859, LOC103867811, LOC103834992, LOC103829946, LOC103841489, LOC103827839, LOC103834832, LOC103836537, LOC103841408, LOC103844785, LOC103837320, LOC103869563, LOC103856045, LOC103863880,
LOC103850994, LOC103874209, LOC103847420, LOC103860008, LOC103866237, LOC103841440, LOC103836451, LOC103837219, LOC103843416, LOC103853750, LOC103840632, LOC103864374, LOC103855985, LOC103842251, LOC103850049, LOC103837300, LOC103844981, LOC103864353, LOC103861229, LOC103846471, LOC103862831, LOC103852730, LOC103870707, LOC103866106, LOC103847106,
LOC103857597, LOC103873492, LOC103831858, LOC103865707, LOC103843347, LOC103866138, LOC103855065, LOC103864885, LOC103844858, LOC103855480, LOC103843209, LOC103872512, LOC103865529, LOC103866137, LOC103830300, LOC103871251, LOC103848419, LOC103866191, TRNAS-AGA, LOC103842978, LOC103865483, LOC103867530, LOC103834456, LOC103847579, LOC103867866,
LOC103857982, LOC103837321, LOC103839772, LOC103866643, LOC103840662, LOC103850658, LOC103829559, LOC103850399, LOC103842122, LOC103849438, LOC103837012, LOC103830437, LOC103854831, LOC103850236, LOC103870389, LOC103832144, LOC103851032, LOC103835317, LOC103827807, LOC103843962, LOC103838718, LOC103842190, LOC103858437, LOC103860833, LOC103843933,
LOC103857952, LOC103842558, LOC103838719, LOC103863886, LOC103862233, LOC103858009, LOC103847506, LOC103841056, LOC103836130, LOC103830895, LOC103853242, LOC103830832, LOC103827819, LOC103836089, LOC103858720, LOC103843381, LOC103856518, LOC103867104, LOC103839651, LOC103834508, LOC103858132, LOC103850709, LOC103848475, LOC103857785, LOC103837261,
LOC103832528, LOC103840664, LOC103827975, LOC103840064, LOC103866714, LOC103832224, LOC103865671, LOC103852198, LOC103840712, LOC103859774, LOC103858078, LOC103852661, LOC103857888, LOC103852483

Regulon: LOC103851532 targets
